Regulon: ORGLA03G0387300 targets (part 3 of 14)
Species: Oryza glaberrima
Database: PlantRegMap

Genes with the motif in their promoter, continued:
EPlOGLG00000021278, ORGLA04G0235200, ORGLA08G0148400, EPlOGLG00000029438, ORGLA02G0206000, ORGLA02G0186900, ORGLA05G0187800, ORGLA08G0189700, EPlOGLG00000032767, ORGLA03G0025800, ORGLA12G0087600, EPlOGLG00000016548, ORGLA01G0287700, ORGLA02G0077600, ORGLA06G0265300, EPlOGLG00000030039, ORGLA06G0249700, EPlOGLG00000020071, ORGLA03G0352800, ORGLA06G0146000, ORGLA10G0077900, ORGLA02G0047900, ORGLA01G0401500, EPlOGLG00000012257, ORGLA02G0356000,
ORGLA03G0033400, ORGLA03G0415600, ORGLA06G0213900, ORGLA01G0185700, ORGLA10G0050500, ORGLA08G0159500, ORGLA09G0112900, ORGLA01G0125400, ORGLA06G0192900, EPlOGLG00000033714, EPlOGLG00000037537, ORGLA03G0361300, EPlOGLG00000040586, EPlOGLG00000024447, ORGLA07G0075400, EPlOGLG00000013217, ORGLA02G0248900, ORGLA06G0209000, ORGLA01G0065200, EPlOGLG00000024046, ORGLA09G0068600, EPlOGLG00000004548, ORGLA06G0056900, ORGLA10G0087700, ORGLA07G0059700,
ORGLA11G0200500, ORGLA08G0105700, ORGLA07G0007800, ORGLA08G0045800, EPlOGLG00000001174, ORGLA04G0126000, ORGLA12G0050800, ORGLA09G0090600, ORGLA07G0131300, ORGLA03G0011400, EPlOGLG00000018790, ORGLA03G0074700, ORGLA03G0410700, ORGLA06G0290300, ORGLA06G0018700, ORGLA12G0029600, ORGLA03G0159700, ORGLA04G0190300, ORGLA05G0028900, ORGLA02G0000200, EPlOGLG00000022790, ORGLA01G0402800, ORGLA07G0199600, ORGLA12G0045900, EPlOGLG00000034524,
EPlOGLG00000008457, ORGLA02G0233500, ORGLA08G0132000, EPlOGLG00000029288, ORGLA02G0187700, ORGLA02G0173000, EPlOGLG00000024320, EPlOGLG00000003098, ORGLA04G0151500, ORGLA01G0303800, ORGLA03G0226600, ORGLA06G0229600, ORGLA02G0030700, ORGLA07G0248100, ORGLA04G0219400, ORGLA07G0095700, ORGLA03G0105400, EPlOGLG00000011348, ORGLA02G0165000, ORGLA01G0366100, ORGLA11G0174000, EPlOGLG00000001180, ORGLA06G0039000, ORGLA07G0072400, EPlOGLG00000004011,
EPlOGLG00000012893, EPlOGLG00000005857, ORGLA12G0134300, ORGLA03G0067300, ORGLA09G0128300, ORGLA06G0144500, ORGLA03G0281200, ORGLA11G0146000, EPlOGLG00000010700, EPlOGLG00000032335, EPlOGLG00000027289, ORGLA04G0190800, EPlOGLG00000006253, ORGLA09G0118200, EPlOGLG00000018001, EPlOGLG00000040417, EPlOGLG00000001940, EPlOGLG00000037490, ORGLA03G0238000, ORGLA05G0118600, ORGLA03G0089500, ORGLA04G0213500, EPlOGLG00000029550, ORGLA10G0042800, EPlOGLG00000011213,
ORGLA04G0091500, ORGLA03G0019700, EPlOGLG00000035817, EPlOGLG00000002332, EPlOGLG00000040816, EPlOGLG00000022257, ORGLA06G0063600, ORGLA07G0189300, ORGLA08G0112200, ORGLA03G0182600, ORGLA03G0035900, ORGLA04G0070300, EPlOGLG00000003057, ORGLA10G0124100, ORGLA05G0095700, EPlOGLG00000032622, ORGLA09G0026300, ORGLA12G0038600, EPlOGLG00000011577, ORGLA08G0072800, ORGLA02G0198200, ORGLA06G0019000, ORGLA05G0132600, ORGLA04G0084200, ORGLA07G0063900,
ORGLA04G0187800, ORGLA01G0037400, ORGLA12G0140100, ORGLA01G0236200, ORGLA01G0088300, ORGLA01G0243100, ORGLA09G0168700, ORGLA04G0131300, ORGLA12G0029700, ORGLA01G0216800, ORGLA01G0072600, ORGLA07G0044000, ORGLA06G0196200, ORGLA05G0050600, EPlOGLG00000001847, EPlOGLG00000040719, ORGLA01G0152900, ORGLA03G0121900, ORGLA02G0038100, ORGLA12G0139800, ORGLA07G0197200, ORGLA02G0212800, EPlOGLG00000035919, ORGLA09G0050900, EPlOGLG00000033094,
ORGLA02G0046200, ORGLA07G0195300, ORGLA04G0048800, EPlOGLG00000017907, ORGLA01G0217700, ORGLA03G0256000, ORGLA10G0020400, EPlOGLG00000031381, EPlOGLG00000011973, EPlOGLG00000038834, ORGLA01G0382900, ORGLA06G0027600, EPlOGLG00000007770, ORGLA09G0034500, ORGLA07G0088600, ORGLA02G0103900, ORGLA11G0175500, ORGLA11G0013400, ORGLA01G0404200, ORGLA11G0028600, ORGLA07G0060100, EPlOGLG00000012481, EPlOGLG00000018330, ORGLA03G0035700, ORGLA08G0151300,
ORGLA01G0244800, ORGLA05G0172700, ORGLA01G0157900, ORGLA03G0186600, EPlOGLG00000001956, EPlOGLG00000024421, ORGLA05G0015100, ORGLA08G0127500, ORGLA04G0145000, ORGLA07G0131400, EPlOGLG00000011585, ORGLA03G0008100, ORGLA08G0216900, EPlOGLG00000005177, EPlOGLG00000041028, ORGLA12G0050200, EPlOGLG00000006885, ORGLA09G0126500, ORGLA09G0058500, ORGLA01G0144100, ORGLA05G0121700, ORGLA07G0246200, ORGLA03G0119700, ORGLA01G0032800, ORGLA05G0090200,
EPlOGLG00000019986, EPlOGLG00000025481, ORGLA12G0157300, EPlOGLG00000029978, ORGLA02G0255400, ORGLA01G0021100, ORGLA01G0149600, ORGLA07G0224400, ORGLA02G0314000, ORGLA02G0070600, ORGLA07G0130600, EPlOGLG00000030518, ORGLA05G0004700, EPlOGLG00000033972, ORGLA06G0137400, ORGLA04G0141000, ORGLA04G0092100, ORGLA01G0121700, ORGLA07G0054300, ORGLA12G0144300, ORGLA03G0249700, ORGLA01G0351800, EPlOGLG00000031852, ORGLA04G0234400, EPlOGLG00000008643,
ORGLA03G0301300, ORGLA06G0221500, ORGLA10G0103700, ORGLA03G0227600, ORGLA04G0258300, ORGLA03G0070600, ORGLA07G0015800, EPlOGLG00000038176, ORGLA11G0146700, ORGLA01G0123300, ORGLA04G0145600, EPlOGLG00000005119, ORGLA01G0010000, EPlOGLG00000032306, EPlOGLG00000008870, ORGLA11G0088600, ORGLA02G0335700, EPlOGLG00000006469, ORGLA03G0261100, ORGLA08G0216600, ORGLA09G0045500, EPlOGLG00000041104, EPlOGLG00000004462, ORGLA12G0036600, EPlOGLG00000021006,
ORGLA01G0010700, ORGLA02G0316600, EPlOGLG00000041016, ORGLA11G0176900, ORGLA06G0072500, ORGLA01G0041600, ORGLA07G0092400, ORGLA01G0040400, EPlOGLG00000033653, ORGLA09G0001100, ORGLA01G0188200, ORGLA04G0258600, ORGLA06G0299500, ORGLA05G0059400, ORGLA09G0083800, ORGLA11G0000800, ORGLA01G0319900, EPlOGLG00000030411, ORGLA11G0045400, ORGLA06G0231600, EPlOGLG00000035264, ORGLA01G0041000, EPlOGLG00000040833, ORGLA04G0156600, ORGLA04G0150400,
ORGLA01G0332900, EPlOGLG00000006532, ORGLA01G0289900, ORGLA02G0138300, ORGLA10G0070500, ORGLA06G0062400, EPlOGLG00000032294, ORGLA06G0200400, ORGLA04G0137300, ORGLA04G0267500, EPlOGLG00000030250, EPlOGLG00000029430, ORGLA03G0173600, ORGLA04G0057700, ORGLA04G0002600, EPlOGLG00000041029, ORGLA05G0043200, ORGLA06G0070600, ORGLA06G0216800, EPlOGLG00000013103, ORGLA08G0131100, ORGLA02G0221100, ORGLA03G0056900, ORGLA06G0030500, ORGLA06G0059800,
ORGLA10G0113900, ORGLA04G0136400, ORGLA05G0063500, ORGLA01G0300100, EPlOGLG00000038168, ORGLA03G0074000, EPlOGLG00000031711, ORGLA06G0045600, ORGLA12G0112400, ORGLA06G0284900, EPlOGLG00000009486, ORGLA02G0121400, ORGLA07G0225000, EPlOGLG00000039614, ORGLA05G0149900, ORGLA01G0226800, ORGLA01G0222900, ORGLA02G0279200, ORGLA03G0071000, ORGLA10G0065900, ORGLA05G0202300, ORGLA06G0236100, ORGLA01G0405100, EPlOGLG00000038167, ORGLA09G0123700,
ORGLA12G0162900, ORGLA05G0243300, ORGLA09G0153400, ORGLA03G0110800, ORGLA08G0111900, ORGLA04G0013500, ORGLA04G0157700, EPlOGLG00000033844, ORGLA08G0013300, ORGLA10G0110300, ORGLA07G0185300, ORGLA05G0124800, ORGLA02G0056800, EPlOGLG00000019879, EPlOGLG00000033887, EPlOGLG00000001610, EPlOGLG00000009176, EPlOGLG00000011937, ORGLA03G0248600, EPlOGLG00000036947, ORGLA04G0225700, ORGLA05G0125000, ORGLA01G0179900, ORGLA01G0122100, ORGLA03G0293000,
ORGLA08G0079600, ORGLA07G0055800, ORGLA11G0134800, ORGLA02G0014000, ORGLA12G0138600, ORGLA03G0391400, ORGLA10G0139800, ORGLA08G0212100, ORGLA03G0002400, ORGLA08G0146800, ORGLA04G0178300, ORGLA02G0311200, EPlOGLG00000005652, ORGLA08G0036600, ORGLA09G0054700, ORGLA02G0171900, EPlOGLG00000027059, ORGLA06G0099700, EPlOGLG00000035868, ORGLA05G0191800, ORGLA02G0103500, EPlOGLG00000025468, EPlOGLG00000033571, ORGLA01G0308600, ORGLA03G0412800,
ORGLA03G0171000, ORGLA07G0050900, ORGLA05G0045000, ORGLA02G0074500, EPlOGLG00000016285, ORGLA03G0002500, ORGLA01G0096400, ORGLA03G0327600, ORGLA03G0349000, ORGLA07G0218700, ORGLA03G0302200, ORGLA02G0145900, ORGLA01G0241200, ORGLA01G0305600, ORGLA03G0342500, ORGLA01G0178900, ORGLA10G0099600, EPlOGLG00000004436, EPlOGLG00000037583, ORGLA07G0230600, EPlOGLG00000035691, ORGLA03G0357000, ORGLA11G0041300, ORGLA01G0311000, ORGLA06G0150800,
ORGLA07G0153500, EPlOGLG00000028989, ORGLA11G0059700, EPlOGLG00000001876, ORGLA04G0016000, ORGLA06G0210300, ORGLA03G0162300, ORGLA06G0290000, ORGLA08G0108300, ORGLA12G0133600, ORGLA07G0228000, ORGLA12G0040200, ORGLA05G0081800, ORGLA08G0098400, ORGLA01G0390400, ORGLA01G0249500, EPlOGLG00000035146, ORGLA11G0129900, ORGLA06G0202600, ORGLA11G0090000, ORGLA07G0184600, ORGLA12G0056000, EPlOGLG00000003495, ORGLA11G0056000, ORGLA02G0002400,
ORGLA10G0099300, ORGLA06G0294900, ORGLA12G0206000, ORGLA11G0202900, ORGLA05G0012600, ORGLA09G0091200, ORGLA02G0123800, EPlOGLG00000028722, ORGLA02G0342300, ORGLA03G0217700, ORGLA01G0343500, EPlOGLG00000025430, ORGLA12G0141000, ORGLA05G0165500, ORGLA01G0332400, ORGLA01G0272400, ORGLA02G0305300, ORGLA07G0219400, EPlOGLG00000008317, ORGLA03G0201800, EPlOGLG00000020254, ORGLA01G0295700, ORGLA03G0066800, ORGLA07G0252700, ORGLA02G0124500,
ORGLA03G0130800, EPlOGLG00000016484, EPlOGLG00000034424, ORGLA09G0064300, ORGLA03G0030200, ORGLA02G0317900, EPlOGLG00000037289, ORGLA02G0332500, ORGLA07G0161100, ORGLA03G0253600, ORGLA07G0243300, ORGLA06G0250300, ORGLA09G0035100, EPlOGLG00000002121, EPlOGLG00000038235, ORGLA12G0028300, ORGLA03G0054800, ORGLA01G0061300, EPlOGLG00000003553, ORGLA11G0187500, ORGLA03G0383000, ORGLA08G0164500, ORGLA04G0253100, EPlOGLG00000008329, EPlOGLG00000010772,
ORGLA06G0075200, ORGLA01G0094400, ORGLA03G0043200, ORGLA02G0230900, ORGLA10G0030000, ORGLA03G0308500, EPlOGLG00000026819, ORGLA10G0116500, EPlOGLG00000036150, ORGLA07G0264800, ORGLA09G0015200, ORGLA08G0152900, ORGLA03G0152400, ORGLA04G0048100, ORGLA09G0100500, ORGLA11G0101100, ORGLA08G0024100, ORGLA07G0007900, ORGLA12G0088300, EPlOGLG00000031471, ORGLA05G0039700, ORGLA01G0316100, ORGLA03G0125800, ORGLA02G0073600, EPlOGLG00000020069,
ORGLA09G0078300, ORGLA04G0220600, EPlOGLG00000037179, ORGLA12G0035100, ORGLA08G0117000, ORGLA11G0206300, ORGLA02G0217500, ORGLA02G0087300, ORGLA06G0042000, ORGLA11G0215600, ORGLA03G0339700, ORGLA02G0178400, ORGLA09G0150600, ORGLA09G0152500, ORGLA08G0084200, ORGLA07G0149400, EPlOGLG00000038342, ORGLA10G0090900, ORGLA09G0126800, ORGLA07G0117400, ORGLA06G0038400, ORGLA09G0123100, ORGLA03G0254600, ORGLA04G0245300, ORGLA06G0154300,
EPlOGLG00000034919, ORGLA01G0365700, ORGLA07G0195400, EPlOGLG00000039566, EPlOGLG00000016492, ORGLA01G0244900, ORGLA05G0205700, ORGLA07G0033800, ORGLA07G0084900, ORGLA05G0047800, ORGLA02G0041400, ORGLA03G0217000, ORGLA03G0173100, EPlOGLG00000035499, ORGLA11G0052300, ORGLA05G0000400, ORGLA05G0047200, ORGLA03G0261500, EPlOGLG00000007732, ORGLA08G0200900, ORGLA08G0112500, ORGLA08G0098500, EPlOGLG00000018520, EPlOGLG00000019868, ORGLA03G0102200,
ORGLA03G0404100, ORGLA01G0350300, EPlOGLG00000033831, EPlOGLG00000034169, EPlOGLG00000032223, ORGLA03G0129500, ORGLA03G0172400, ORGLA07G0140500, EPlOGLG00000039380, ORGLA05G0193900, ORGLA10G0139600, EPlOGLG00000023767, EPlOGLG00000027071, ORGLA08G0093000, ORGLA09G0151000, ORGLA08G0077700, ORGLA07G0180000, ORGLA02G0311300, ORGLA02G0092600, ORGLA08G0141900, ORGLA04G0104900, EPlOGLG00000038790, EPlOGLG00000020010, ORGLA04G0164600, ORGLA03G0334500,
ORGLA03G0358400, EPlOGLG00000011885, ORGLA06G0018200, ORGLA01G0109300, ORGLA05G0039200, ORGLA03G0316900, ORGLA02G0284400, ORGLA08G0042400, EPlOGLG00000040957, ORGLA03G0156900, ORGLA03G0037900, EPlOGLG00000018455, ORGLA08G0001100, ORGLA01G0303700, ORGLA06G0180200, ORGLA03G0197300, ORGLA03G0002700, ORGLA03G0035400, ORGLA11G0030600, ORGLA06G0098100, ORGLA03G0012100, ORGLA07G0266000, ORGLA03G0320400, ORGLA06G0074900, EPlOGLG00000032653,
EPlOGLG00000029769, ORGLA04G0216300, ORGLA01G0377400, ORGLA08G0182200, EPlOGLG00000040202, ORGLA06G0175800, EPlOGLG00000031706, EPlOGLG00000020467, EPlOGLG00000037399, ORGLA05G0113300, EPlOGLG00000028545, ORGLA08G0048700, EPlOGLG00000039080, EPlOGLG00000036561, ORGLA10G0019000, ORGLA12G0038500, ORGLA07G0191600, ORGLA06G0023500, ORGLA05G0023500, EPlOGLG00000030456, ORGLA01G0282400, ORGLA03G0339000, ORGLA12G0191800, ORGLA04G0087300, EPlOGLG00000020168,
ORGLA03G0118100, ORGLA03G0272700, ORGLA03G0035100, ORGLA02G0337700, ORGLA07G0132200, ORGLA04G0005500, ORGLA10G0144900, EPlOGLG00000029384, EPlOGLG00000018012, ORGLA10G0028200, EPlOGLG00000029327, EPlOGLG00000011254, ORGLA12G0130300, ORGLA05G0039600, ORGLA03G0072300, ORGLA03G0008700, ORGLA08G0162000, ORGLA11G0177100, ORGLA03G0303000, ORGLA01G0384900, ORGLA01G0159700, ORGLA05G0187500, EPlOGLG00000027915, ORGLA08G0110200, EPlOGLG00000009499,
ORGLA08G0231100, EPlOGLG00000032247, ORGLA08G0202900, ORGLA02G0072100, ORGLA12G0157900, ORGLA05G0137300, ORGLA12G0141700, ORGLA02G0255000, EPlOGLG00000028836, EPlOGLG00000032682, EPlOGLG00000013843, ORGLA07G0213200, ORGLA02G0080700, EPlOGLG00000028847, ORGLA05G0030200, ORGLA10G0028900, ORGLA08G0194000, ORGLA07G0262800, ORGLA06G0195100, EPlOGLG00000033117, ORGLA05G0072600, ORGLA06G0095300, ORGLA10G0082700, ORGLA01G0393300, ORGLA10G0051200,
ORGLA06G0066600, EPlOGLG00000025716, ORGLA06G0282100, ORGLA03G0380600, ORGLA09G0025600, ORGLA03G0415000, ORGLA06G0057200, ORGLA08G0003000, ORGLA08G0114000, ORGLA11G0165200, ORGLA05G0134200, ORGLA07G0192800, ORGLA09G0095300, ORGLA02G0137900, ORGLA01G0110100, ORGLA04G0132100, ORGLA07G0037000, ORGLA10G0026400, ORGLA03G0088500, EPlOGLG00000001053, ORGLA06G0248700, EPlOGLG00000001984, ORGLA03G0016700, ORGLA07G0143000, ORGLA05G0029500,
ORGLA08G0150100, EPlOGLG00000007052, EPlOGLG00000025454, ORGLA03G0108800, ORGLA06G0056600, ORGLA10G0091700, ORGLA06G0255200, ORGLA04G0099900, ORGLA12G0116000, ORGLA07G0185000, ORGLA07G0151300, ORGLA02G0252200, EPlOGLG00000025422, EPlOGLG00000008822, EPlOGLG00000027060, ORGLA05G0098800, ORGLA01G0116100, ORGLA12G0084100, ORGLA01G0056900, ORGLA01G0051700, ORGLA05G0018900, ORGLA11G0155500, ORGLA12G0059000, EPlOGLG00000033876, ORGLA03G0185400,
EPlOGLG00000004463, ORGLA02G0212200, ORGLA04G0121700, ORGLA06G0200900, ORGLA03G0035500, ORGLA03G0168400, ORGLA08G0004200, ORGLA05G0123300, EPlOGLG00000004516, ORGLA07G0211000, ORGLA01G0179300, ORGLA02G0003800, ORGLA05G0010400, ORGLA06G0242400, ORGLA07G0074300, EPlOGLG00000035498, ORGLA04G0221600, EPlOGLG00000033606, EPlOGLG00000019595, ORGLA06G0108800, ORGLA04G0213800, ORGLA05G0089100, ORGLA06G0157900, EPlOGLG00000027935, EPlOGLG00000023937,
ORGLA03G0291700, ORGLA01G0054100, ORGLA02G0020700, ORGLA03G0346600, ORGLA02G0330900, ORGLA01G0322200, ORGLA03G0195700, EPlOGLG00000018607, EPlOGLG00000029812, ORGLA02G0179800, ORGLA01G0174900, ORGLA03G0125200, ORGLA08G0122200, ORGLA04G0218700, ORGLA06G0055600, ORGLA12G0154700, ORGLA10G0009800, EPlOGLG00000004103, ORGLA03G0078500, ORGLA03G0360900, ORGLA02G0167000, ORGLA06G0231100, ORGLA07G0032900, ORGLA06G0022500, ORGLA11G0131200,
EPlOGLG00000033629, ORGLA09G0050100, ORGLA02G0341500, ORGLA09G0155800, ORGLA02G0123900, ORGLA11G0219700, ORGLA08G0170600, EPlOGLG00000022239, ORGLA07G0065900, ORGLA08G0034600, ORGLA03G0019800, EPlOGLG00000034438, ORGLA02G0286600, ORGLA06G0006000, ORGLA05G0093100, ORGLA12G0104300, ORGLA03G0122600, EPlOGLG00000024609, EPlOGLG00000019908, ORGLA12G0142800, ORGLA03G0096500, ORGLA07G0162100, ORGLA09G0040600, ORGLA09G0045200, ORGLA03G0381700,
ORGLA07G0034000, ORGLA11G0067000, ORGLA08G0048800, EPlOGLG00000031567, ORGLA03G0081000, ORGLA05G0036900, EPlOGLG00000037886, ORGLA07G0008700, EPlOGLG00000016515, EPlOGLG00000020286, ORGLA05G0215400, ORGLA04G0089900, ORGLA03G0008000, ORGLA08G0160500, ORGLA12G0024900, EPlOGLG00000023793, ORGLA04G0267800, ORGLA11G0134500, ORGLA02G0223100, ORGLA11G0001500, ORGLA01G0294100, EPlOGLG00000026533, ORGLA10G0102600, EPlOGLG00000031775, ORGLA05G0197200,
ORGLA05G0005500, ORGLA06G0026100, EPlOGLG00000015801, ORGLA03G0034000, EPlOGLG00000033590, ORGLA01G0231900, ORGLA07G0153200, ORGLA01G0339000, ORGLA10G0141100, ORGLA07G0056500, ORGLA12G0170900, EPlOGLG00000021416, ORGLA02G0018000, ORGLA02G0296200, ORGLA03G0343500, ORGLA08G0064600, ORGLA05G0064300, ORGLA02G0249600, ORGLA02G0047100, ORGLA05G0098300, ORGLA06G0219700, ORGLA04G0259300, EPlOGLG00000024010, EPlOGLG00000033979, EPlOGLG00000020665,
EPlOGLG00000038382, ORGLA02G0282500, ORGLA04G0137800, ORGLA12G0136200, ORGLA12G0145400, ORGLA03G0015700, ORGLA04G0103100, ORGLA08G0081200, EPlOGLG00000010762, ORGLA06G0223800, ORGLA07G0230200, ORGLA05G0003100, ORGLA04G0260600, ORGLA05G0219700, ORGLA06G0085400, EPlOGLG00000029681, ORGLA01G0379200, ORGLA10G0130600, EPlOGLG00000011414, ORGLA10G0139500, ORGLA11G0010900, ORGLA12G0034800, ORGLA09G0006500, EPlOGLG00000001825, EPlOGLG00000018245,
ORGLA03G0018100, ORGLA04G0115700, ORGLA04G0101300, ORGLA01G0386200, ORGLA07G0266100, ORGLA03G0176000, ORGLA02G0204700, ORGLA03G0223400, ORGLA01G0065600, ORGLA09G0086000, ORGLA10G0164600, EPlOGLG00000028482, EPlOGLG00000029464, ORGLA02G0018600, ORGLA07G0025900, EPlOGLG00000024163, ORGLA10G0053200, ORGLA01G0285700, ORGLA01G0056400, ORGLA01G0213600, ORGLA01G0062700, EPlOGLG00000008719, ORGLA03G0339500, ORGLA01G0387900, ORGLA12G0027400,
ORGLA12G0072000, ORGLA01G0392800, ORGLA01G0047700, ORGLA07G0252000, ORGLA02G0240100, ORGLA12G0146400, ORGLA02G0075800, ORGLA06G0160300, ORGLA07G0256500, ORGLA01G0399900, ORGLA04G0051400, ORGLA09G0135700, ORGLA12G0081300, ORGLA05G0196900, ORGLA04G0096800, ORGLA04G0076700, ORGLA11G0167300, ORGLA11G0042600, EPlOGLG00000038447, ORGLA12G0013400, EPlOGLG00000022301, ORGLA01G0401600, ORGLA04G0133400, EPlOGLG00000037171, EPlOGLG00000034051,
ORGLA05G0209900, EPlOGLG00000025990, ORGLA03G0284900, ORGLA02G0103800, ORGLA04G0106000, ORGLA04G0239400, ORGLA05G0185800, ORGLA05G0147200, EPlOGLG00000033462, ORGLA04G0189400, ORGLA03G0403800, ORGLA08G0191300, ORGLA03G0272100, ORGLA05G0038800, ORGLA06G0017500, EPlOGLG00000025429, ORGLA05G0154600, ORGLA06G0222100, ORGLA11G0136100, ORGLA02G0119700, ORGLA07G0260400, EPlOGLG00000037416, ORGLA07G0140300, ORGLA02G0015800, ORGLA09G0042000,
ORGLA08G0040100, EPlOGLG00000001953, ORGLA03G0248100, ORGLA09G0155400, ORGLA01G0087100, EPlOGLG00000035851, ORGLA01G0405600, ORGLA02G0179000, ORGLA11G0139100, ORGLA02G0112200, ORGLA10G0007500, ORGLA07G0117500, ORGLA07G0147300, EPlOGLG00000038227, ORGLA02G0322600, EPlOGLG00000039238, ORGLA01G0243700, ORGLA01G0043500, ORGLA11G0087600, ORGLA10G0036500, ORGLA04G0215900, ORGLA02G0157500, ORGLA12G0067600, EPlOGLG00000010502, ORGLA01G0031700,
EPlOGLG00000036415, ORGLA07G0125800, EPlOGLG00000016644, EPlOGLG00000033443, EPlOGLG00000011124, ORGLA01G0020500, ORGLA04G0200400, ORGLA02G0021600, EPlOGLG00000003385, ORGLA02G0033000, ORGLA11G0173400, EPlOGLG00000026965, EPlOGLG00000002111, ORGLA11G0118200, ORGLA03G0059800, ORGLA06G0024500, ORGLA12G0134100, EPlOGLG00000018737, EPlOGLG00000032773, EPlOGLG00000032744, ORGLA03G0267600, ORGLA03G0328700, ORGLA01G0331100, ORGLA01G0028800, EPlOGLG00000034597,
EPlOGLG00000016140, ORGLA03G0405600, ORGLA08G0012000, EPlOGLG00000003115, EPlOGLG00000015422, ORGLA02G0119200, ORGLA06G0046000, ORGLA03G0307700, ORGLA12G0139100, ORGLA12G0148100, EPlOGLG00000002916, ORGLA02G0048500, ORGLA02G0150800, ORGLA03G0055800, ORGLA07G0181700, EPlOGLG00000000910, EPlOGLG00000013197, ORGLA06G0070700, ORGLA06G0251700, ORGLA01G0292700, ORGLA10G0003300, ORGLA02G0095300, ORGLA07G0050100, EPlOGLG00000020708, ORGLA10G0017600,
ORGLA07G0102700, ORGLA02G0322800, ORGLA03G0018300, EPlOGLG00000034495, EPlOGLG00000027545, ORGLA09G0148900, ORGLA08G0091400, ORGLA06G0138700, ORGLA08G0220100, ORGLA01G0046900, ORGLA01G0042200, ORGLA05G0165200, ORGLA05G0083500, ORGLA09G0116800, ORGLA10G0005500, ORGLA03G0181400, ORGLA07G0185400, ORGLA01G0300300, ORGLA04G0221700, ORGLA02G0341200, EPlOGLG00000032721, ORGLA02G0095100, ORGLA06G0197000, EPlOGLG00000023744, ORGLA06G0171200,
ORGLA04G0050700, ORGLA08G0119600, EPlOGLG00000031450, ORGLA04G0196500, ORGLA12G0020800, EPlOGLG00000035037, ORGLA05G0045500, ORGLA05G0091000, ORGLA02G0167100, ORGLA01G0083600, ORGLA10G0077400, ORGLA03G0162200, ORGLA02G0322100, ORGLA04G0265200, EPlOGLG00000035458, EPlOGLG00000003985, ORGLA11G0152000, ORGLA01G0188700, EPlOGLG00000035917, ORGLA02G0203400, ORGLA11G0008900, ORGLA02G0097900, EPlOGLG00000032268, ORGLA03G0382600, EPlOGLG00000014193,
ORGLA04G0011200, ORGLA10G0157400, ORGLA03G0294300, ORGLA06G0177100, ORGLA11G0091800, EPlOGLG00000020544, EPlOGLG00000032589, ORGLA06G0065400, ORGLA03G0409500, ORGLA09G0062100, EPlOGLG00000010229, ORGLA03G0274700, ORGLA10G0022100, EPlOGLG00000020433, ORGLA02G0207600, ORGLA11G0128900, ORGLA01G0203100, ORGLA03G0056300, EPlOGLG00000004717, ORGLA01G0391400, EPlOGLG00000037501, EPlOGLG00000032733, ORGLA03G0044600, ORGLA03G0289100, ORGLA06G0215600,
EPlOGLG00000004094, ORGLA03G0008300, ORGLA10G0044900, EPlOGLG00000033512, ORGLA07G0095300, ORGLA03G0147200, ORGLA11G0101500, ORGLA05G0126700, ORGLA07G0156900, ORGLA06G0072400, ORGLA02G0032500, ORGLA12G0184800, EPlOGLG00000010045, EPlOGLG00000022303, ORGLA08G0095000, ORGLA01G0361700, ORGLA04G0027000, ORGLA12G0198000, EPlOGLG00000032552, ORGLA01G0376900, ORGLA08G0037400, ORGLA05G0009900, ORGLA09G0067500, ORGLA08G0133500, EPlOGLG00000007312,
ORGLA02G0023000, ORGLA09G0172300, EPlOGLG00000012142, ORGLA06G0020700, EPlOGLG00000001869, ORGLA12G0021600, ORGLA08G0211100, ORGLA03G0380900, EPlOGLG00000034340, ORGLA10G0025200, ORGLA12G0085600, EPlOGLG00000032289, ORGLA09G0062600, EPlOGLG00000024206, ORGLA11G0067800, ORGLA08G0123300, EPlOGLG00000036310, EPlOGLG00000009040, ORGLA06G0078800, ORGLA03G0290800, ORGLA12G0184200, ORGLA10G0145200, ORGLA05G0126400, ORGLA06G0252900, ORGLA08G0097800,
ORGLA02G0235200, ORGLA08G0070400, ORGLA01G0086800, ORGLA11G0026600, ORGLA10G0017300, ORGLA09G0166700, EPlOGLG00000037276, ORGLA07G0167600, ORGLA04G0138800, ORGLA02G0045300, ORGLA07G0106100, EPlOGLG00000024413, EPlOGLG00000023504, EPlOGLG00000010792, ORGLA04G0233300, ORGLA06G0067900, ORGLA12G0191900, EPlOGLG00000026544, ORGLA05G0223000, ORGLA04G0126700, ORGLA03G0290200, ORGLA09G0024900, ORGLA03G0008600, EPlOGLG00000040941, ORGLA10G0003500,
ORGLA09G0119400, ORGLA06G0120900, ORGLA03G0287400, ORGLA02G0162600, ORGLA11G0037100, ORGLA04G0129700, ORGLA01G0183100, ORGLA10G0018900, ORGLA08G0107400, ORGLA05G0037100, ORGLA01G0328300, EPlOGLG00000039624, ORGLA05G0168300, ORGLA03G0109100, ORGLA07G0207500, ORGLA02G0219700, ORGLA05G0017300, ORGLA02G0287500, EPlOGLG00000016569, ORGLA02G0246500, ORGLA12G0108800, EPlOGLG00000020053, ORGLA06G0016000, EPlOGLG00000033486, ORGLA05G0025800,
ORGLA12G0145900, ORGLA06G0070900, EPlOGLG00000034002, EPlOGLG00000039109, ORGLA08G0074200, ORGLA01G0059600, EPlOGLG00000017953, ORGLA03G0417400, ORGLA06G0252400, ORGLA10G0119300, ORGLA08G0030400, ORGLA02G0180500, ORGLA06G0171900, ORGLA04G0179200, EPlOGLG00000001942, ORGLA06G0231200, EPlOGLG00000024592, ORGLA04G0116900, ORGLA08G0120800, ORGLA01G0013800, EPlOGLG00000012415, ORGLA07G0067700, ORGLA05G0074900, EPlOGLG00000031465, ORGLA08G0045900,
EPlOGLG00000033531, ORGLA03G0349200, ORGLA09G0057700, ORGLA03G0240900, ORGLA04G0047600, EPlOGLG00000017240, ORGLA01G0088700, ORGLA06G0194300, EPlOGLG00000020277, ORGLA01G0225300, ORGLA07G0264700, COQ6, EPlOGLG00000015557, EPlOGLG00000023967, ORGLA07G0027300, ORGLA02G0083400, ORGLA01G0307900, EPlOGLG00000019865, ORGLA02G0063000, ORGLA02G0256600, ORGLA03G0022700, ORGLA05G0184600, ORGLA02G0097000, ORGLA04G0079600, EPlOGLG00000024001,
ORGLA02G0027400, ORGLA03G0350300, ORGLA12G0045700, ORGLA10G0081500, EPlOGLG00000035028, ORGLA12G0175000, ORGLA06G0179700, ORGLA04G0119100, EPlOGLG00000034298, EPlOGLG00000031692, ORGLA01G0239700, ORGLA06G0036400, EPlOGLG00000035905, ORGLA04G0135200, ORGLA03G0114200, ORGLA07G0049700, EPlOGLG00000001737, EPlOGLG00000003152, EPlOGLG00000020217, ORGLA01G0334700, ORGLA04G0086300, ORGLA07G0102200, ORGLA12G0014400, ORGLA09G0108100, ORGLA12G0054100,
ORGLA05G0083100, ORGLA05G0026900, ORGLA07G0104200, ORGLA07G0095400, ORGLA12G0160900, ORGLA03G0121300, ORGLA03G0358100, ORGLA02G0173200, ORGLA01G0238400, EPlOGLG00000017721, ORGLA03G0326600, ORGLA05G0144300, ORGLA03G0289900, ORGLA08G0065400, ORGLA05G0007100, EPlOGLG00000020131, ORGLA03G0068800, ORGLA09G0008700, ORGLA02G0169900, ORGLA06G0069700, ORGLA12G0167800, EPlOGLG00000020082, EPlOGLG00000013296, ORGLA07G0179100, ORGLA03G0075600,
ORGLA11G0049300, ORGLA07G0135200, ORGLA08G0189900, ORGLA02G0149700, ORGLA07G0208400, ORGLA07G0194400, ORGLA07G0049600, ORGLA01G0344400, EPlOGLG00000018811, ORGLA05G0143900, ORGLA05G0042900, EPlOGLG00000007736, ORGLA04G0272500, ORGLA08G0125800, ORGLA05G0144000, ORGLA12G0160200, EPlOGLG00000001827, ORGLA02G0100900, ORGLA03G0374400, EPlOGLG00000020730, EPlOGLG00000031715, EPlOGLG00000019178, ORGLA09G0118500, EPlOGLG00000020969, ORGLA05G0054000,
ORGLA07G0050300, ORGLA08G0108600, ORGLA03G0374600, ORGLA02G0086300, ORGLA09G0094300, ORGLA04G0038900, ORGLA04G0097100, ORGLA06G0198700, ORGLA02G0334300, EPlOGLG00000035052, ORGLA11G0063800, ORGLA01G0218200, ORGLA06G0026600, ORGLA06G0253000, ORGLA01G0114700, EPlOGLG00000023971, ORGLA07G0037900, EPlOGLG00000020189, EPlOGLG00000025136, EPlOGLG00000026961, ORGLA06G0177800, ORGLA02G0328000, ORGLA08G0058300, ORGLA03G0304800, ORGLA06G0293800,
EPlOGLG00000006660, ORGLA03G0186100, ORGLA04G0225100, ORGLA12G0109400, EPlOGLG00000032343, EPlOGLG00000023992, EPlOGLG00000020074, ORGLA01G0180900, ORGLA01G0127600, ORGLA08G0167500, ORGLA04G0259200, EPlOGLG00000002528, ORGLA01G0183700, ORGLA10G0111400, EPlOGLG00000032718, EPlOGLG00000019058, EPlOGLG00000005901, EPlOGLG00000003093, ORGLA03G0093800, ORGLA03G0411200, ORGLA07G0188900, ORGLA07G0032000, EPlOGLG00000005373, ORGLA03G0054500, ORGLA06G0055000,
ORGLA06G0134500, ORGLA03G0162700, EPlOGLG00000030818, ORGLA02G0254700, ORGLA09G0016500, EPlOGLG00000020031, ORGLA03G0049200, ORGLA12G0043100, EPlOGLG00000032966, EPlOGLG00000020638, ORGLA02G0164100, ORGLA05G0187400, ORGLA03G0015000, EPlOGLG00000031840, ORGLA01G0374600, ORGLA05G0046100, EPlOGLG00000006319, ORGLA03G0360300, ORGLA08G0183700, ORGLA06G0015100, ORGLA12G0092200, ORGLA06G0100600, ORGLA07G0215700, ORGLA04G0080300, ORGLA10G0122100,
ORGLA03G0157000, ORGLA01G0036400, ORGLA07G0192300, EPlOGLG00000029700, ORGLA02G0208300, EPlOGLG00000023966, ORGLA09G0096100, ORGLA06G0128000, EPlOGLG00000017844, ORGLA01G0134900, ORGLA01G0354700, EPlOGLG00000024544, ORGLA09G0077700, ORGLA11G0178800, ORGLA02G0342000, ORGLA08G0050300, ORGLA03G0235300, EPlOGLG00000016170, ORGLA09G0032600, EPlOGLG00000015039, ORGLA10G0056700, ORGLA12G0001900, ORGLA01G0382600, ORGLA10G0166700, ORGLA01G0247100,
ORGLA03G0407400, ORGLA04G0278400, EPlOGLG00000000829, ORGLA10G0149700, ORGLA04G0115000, ORGLA11G0049700, ORGLA03G0000800, ORGLA04G0218300, ORGLA09G0074200, EPlOGLG00000008030, ORGLA02G0321500, ORGLA02G0148300, EPlOGLG00000038656, EPlOGLG00000033586, ORGLA02G0154900, ORGLA04G0228000, EPlOGLG00000019966, ORGLA02G0040900, ORGLA10G0135400, ORGLA03G0324400, ORGLA08G0177200, ORGLA01G0336300, EPlOGLG00000034462, ORGLA11G0035900, EPlOGLG00000014516
